XMP biosynthesis via de novo pathway in Mycena sanguinolenta

Class: Purine metabolism. Proteins placed by automatic annotation (unreviewed entries).

Sub-pathway: XMP from IMP
Step 1 of 1: IMP dehydrogenase (EC 1.1.1.205). Genes: MSAN_00793700 (A0A8H7DD89)
  IMP + NAD(+) + H2O = XMP + NADH + H(+) [RHEA:11708]
